Folate metabolism in Actinomyces odontolyticus ATCC 17982
Subsystem of AGORA2 Actinomyces odontolyticus ATCC 17982, a genome-scale metabolic model of Actinomyces odontolyticus ATCC 17982, version 2.01. It holds 20 reactions and 14 genes.

1. 4-amino-4-deoxychorismate synthase, EC 2.6.1.85
   chorismate + L-glutamine => 4-amino-4-deoxychorismate + L-glutamate  (cytosol)
   Genes: 411466.7.745_21.peg
   MetaNetX MNXR30623

2. dihydrofolate synthase, EC 6.3.2.12
   ATP + Dihydropteroate + L-glutamate => ADP + 7,8-Dihydrofolate + H+ + phosphate  (cytosol)
   Genes: 411466.7.1342_11_19.peg
   MetaNetX MNXR32670

3. dihydrofolate reductase, EC 1.5.1.3
   7,8-Dihydrofolate + NADP+ <=> Folate + NADPH  (cytosol)
   Genes: 411466.7.peg.14
   MetaNetX MNXR2269

4. Dihydrofolate Reductase, EC 1.5.1.3
   7,8-Dihydrofolate + H+ + NADPH <=> NADP+ + 5,6,7,8-Tetrahydrofolate  (cytosol)
   Genes: 411466.7.14_12.peg
   Rhea 15012; KEGG R00939; MetaNetX MNXR97401

5. TetrahydrofolateL-glutamate gamma-ligase (ADP-forming), EC 6.3.2.17
   ATP + L-glutamate + 5,6,7,8-Tetrahydrofolate => ADP + H+ + phosphate + Tetrahydrofolyl-[Glu](2)  (cytosol)
   Genes: 411466.7.1342_11_19.peg
   MetaNetX MNXR82872

6. Folylpolyglutamate Synthetase (10Fthf), EC 6.3.2.17
   10-Formyltetrahydrofolate + ATP + 4 L-glutamate => 10-formyltetrahydrofolate-[Glu](5) + ADP + 3 H2O + H+ + phosphate  (cytosol)
   Genes: 411466.7.peg.1342
   MetaNetX MNXR81305

7. Meso-diaminopimelate D-dehydrogenase, EC 1.4.1.16
   meso-2,6-Diaminoheptanedioate + H2O + NADP+ <=> H+ + L-2-Amino-6-oxopimelate + NADPH + Ammonium  (cytosol)
   Genes: 411466.7.1810.peg
   MetaNetX MNXR93769

8. dihydroneopterin aldolase, EC 4.1.2.25
   Dihydroneopterin => 2-Amino-4-hydroxy-6-hydroxymethyl-7,8-dihydropteridine + glycolaldehyde  (cytosol)
   Genes: 411466.7.950_7.peg
   MetaNetX MNXR1567

9. dihydropteroate synthase, EC 2.5.1.15
   2-Amino-4-hydroxy-6-hydroxymethyl-7,8-dihydropteridine + 4-Aminobenzoate => Dihydropteroate + H2O  (cytosol)
   Genes: 411466.7.peg.949
   MetaNetX MNXR1587

10. 2-amino-4-hydroxy-6-hydroxymethyldihydropteridine diphosphokinase, EC 2.7.6.3
   2-Amino-4-hydroxy-6-hydroxymethyl-7,8-dihydropteridine + ATP => 2-Amino-4-hydroxy-6-hydroxymethyl-7,8-dihydropteridine diphosphate + AMP + H+  (cytosol)
   Genes: 411466.7.950_7.peg
   MetaNetX MNXR55638

11. dihydropteroate synthase, EC 2.5.1.15
   2-Amino-4-hydroxy-6-hydroxymethyl-7,8-dihydropteridine diphosphate + 4-Aminobenzoate => Dihydropteroate + Diphosphate  (cytosol)
   Genes: 411466.7.949.peg
   MetaNetX MNXR69004

12. 5-Formethyltetrahydrofolate Cyclo-Ligase, EC 6.3.3.2
   5-formyltetrahydrofolate(2-) + ATP => ADP + 5,10-Methenyltetrahydrofolate + phosphate  (cytosol)
   Genes: 411466.7.peg.328
   Rhea 10491; KEGG R02301; MetaNetX MNXR99668

13. Methenyltetrahydrofolate Cyclohydrolase, EC 3.5.4.9
   H2O + 5,10-Methenyltetrahydrofolate <=> 10-Formyltetrahydrofolate + H+  (cytosol)
   Genes: 411466.7.peg.179
   Rhea 23703; KEGG R01655; MetaNetX MNXR101748

14. formyltetrahydrofolate deformylase, EC 3.5.1.10
   10-Formyltetrahydrofolate + H2O => Formate + H+ + 5,6,7,8-Tetrahydrofolate  (cytosol)
   Genes: 411466.7.peg.193
   MetaNetX MNXR2317

15. Methylenetetrahydrofolate Dehydrogenase (NADP), EC 1.5.1.5
   5,10-Methylenetetrahydrofolate + NADP+ <=> 5,10-Methenyltetrahydrofolate + NADPH  (cytosol)
   Genes: 411466.7.peg.179
   Rhea 22815; KEGG R01220; MetaNetX MNXR101749

16. methylenetetrahydrofolate reductase NADPH2, EC 1.5.1.20
   5-Methyltetrahydrofolate + NADP+ <=> 2 H+ + 5,10-Methylenetetrahydrofolate + NADPH  (cytosol)
   Genes: 411466.7.peg.1598
   MetaNetX MNXR3645

17. GTP 7, 8-8, 9-Dihydrolase, EC 3.5.4.16
   GTP + H2O => Formamidopyrimidine nucleoside triphosphate  (cytosol)
   Genes: 411466.7.peg.948
   MetaNetX MNXR2834

18. Formamidopyrimidine Nucleoside Triphosphate 7, 8-8, 9-Dihydrolase, EC 3.5.4.16
   Formamidopyrimidine nucleoside triphosphate + H2O => 2,5-Diaminopyrimidine nucleoside triphosphate + Formate + H+  (cytosol)
   Genes: 411466.7.peg.948
   MetaNetX MNXR85297

19. GTP 7, 8-8, 9-Dihydrolase, EC 3.5.4.16
   2,5-Diaminopyrimidine nucleoside triphosphate => 2,5-Diamino-6-(5-triphosphoryl-3,4-trihydroxy-2-oxopentyl)- amino-4-oxopyrimidine  (cytosol)
   Genes: 411466.7.peg.948
   MetaNetX MNXR74388

20. 2-Amino-4-Hydroxy-6- (Erythro-1, 2, 3-Trihydroxypropyl) Dihydropteridine Triphosphate 7, 8-8, 9-Dihydrolase, EC 3.5.4.16
   7,8-dihydroneopterin 3-triphosphate(4-) + H2O => 2,5-Diamino-6-(5-triphosphoryl-3,4-trihydroxy-2-oxopentyl)- amino-4-oxopyrimidine  (cytosol)
   Genes: 411466.7.peg.948
   MetaNetX MNXR74304